Organism: Alkalibacillus haloalkaliphilus. Proteins placed by automatic annotation (unreviewed entries).

Sub-pathway: L-threonine from L-aspartate
Step 1 of 5: aspartate kinase (EC 2.7.2.4). Genes: dapG (AHA02nite_07500, A0A511W1Q7), yclM (AHA02nite_10440, A0A511W4L4)
  L-aspartate + ATP = 4-phospho-L-aspartate + ADP [RHEA:23776]
Step 2 of 5: aspartate-semialdehyde dehydrogenase (EC 1.2.1.11). Genes: asd (AHA02nite_07490, A0A511W4M9)
  L-aspartate 4-semialdehyde + phosphate + NADP(+) = 4-phospho-L-aspartate + NADPH + H(+) [RHEA:24284]
Step 3 of 5: homoserine dehydrogenase (EC 1.1.1.3). Genes: AHA02nite_21310 (A0A511W5I6)
  L-homoserine + NADP(+) = L-aspartate 4-semialdehyde + NADPH + H(+) [RHEA:15761]

Pathway: L-threonine biosynthesis (amino-acid biosynthesis) in Alkalibacillus haloalkaliphilus.
